A KEGG organism pathway
Organism: Glycine soja (wild soybean) (Eukaryotes > Plants > Eudicots > Pea family)
The steps and any description are KEGG's general ones. This genome's genes are matched to them by orthology.

[Interactions and regulation (reference wiring, genes placed by orthology)]
- 114390203 [TRPO3] group (114390203 [TRPO3], 114392345 [TRPO3], 114398109 [TRPO3], 114411909 [TRPO3]) binds 114396423 [CPSF6_7] group (114396423 [CPSF6_7], 114396425 [CPSF6_7], 114423522 [CPSF6_7], 114423523 [CPSF6_7]).
- 114396423 [CPSF6_7] group binds 114390203 [TRPO3] group.
- 114408988 [RAN] group (114408988 [RAN], 114408989 [RAN], 114408990 [RAN], 114411709 [RAN], 114415003 [RAN], 114415004 [RAN], 114415005 [RAN]) binds 114375522 [XPO1] group (114375522 [XPO1], 114376017 [XPO1], 114379282 [XPO1], 114425833 [XPO1]).

[Genes]
- 114388529: histone acetyltransferase HAC1-like [K04498; EC 2.3.1.48]
- 114399622: histone acetyltransferase HAC12-like [K04498; EC 2.3.1.48]
- 114417859: histone acetyltransferase HAC1-like isoform X1 [K04498; EC 2.3.1.48]
- 114422558: histone acetyltransferase HAC1-like isoform X1 [K04498; EC 2.3.1.48]
- 114398466: histone acetyltransferase GCN5-like [K06062; EC 2.3.1.48]
- 114406891: histone acetyltransferase GCN5-like [K06062; EC 2.3.1.48]
- 114408988: GTP-binding nuclear protein Ran-3-like [K07936]
- 114408989: GTP-binding nuclear protein Ran-3-like [K07936]
- 114408990: GTP-binding nuclear protein Ran-3-like [K07936]
- 114411709: GTP-binding nuclear protein Ran-1-like [K07936]
- 114415003: GTP-binding nuclear protein Ran-3-like [K07936]
- 114415004: GTP-binding nuclear protein Ran-3 [K07936]
- 114415005: GTP-binding nuclear protein Ran-3-like [K07936]
- 114381621: peptidyl-prolyl cis-trans isomerase Pin1-like [K09578; EC 5.2.1.8]
- 114391177: peptidyl-prolyl cis-trans isomerase Pin1-like [K09578; EC 5.2.1.8]
- 114380864: chromatin structure-remodeling complex protein BSH-like isoform X1 [K11648]
- 114376957: protein ELC-like [K12183]
- 114391716: vacuolar protein sorting-associated protein 32 homolog 2-like [K12194]
- 114415806: vacuolar protein sorting-associated protein 20 homolog 2 [K12195]
- 114375522: protein EXPORTIN 1A-like [K14290]
- 114376017: protein EXPORTIN 1A-like [K14290]
- 114379282: protein EXPORTIN 1A isoform X1 [K14290]
- 114425833: protein EXPORTIN 1A-like [K14290]
- 114396423: uncharacterized protein LOC114396423 [K14398]
- 114396425: uncharacterized protein LOC114396425 [K14398]
- 114423522: cleavage and polyadenylation specificity factor subunit CG7185-like [K14398]
- 114423523: cleavage and polyadenylation specificity factor subunit CG7185-like [K14398]
- 114391988: transcription elongation factor SPT4 homolog 1 [K15171]
- 114420300: transcription elongation factor SPT4 homolog 1-like [K15171]
- 114410348: putative transcription elongation factor SPT5 homolog 1 [K15172]
- 114415488: putative transcription elongation factor SPT5 homolog 1 [K15172]
- 114401626: cyclin-T1-3-like isoform X1 [K15188]
- 114390203: transportin MOS14-like [K15436]
- 114392345: transportin MOS14-like [K15436]
- 114398109: transportin MOS14-like isoform X1 [K15436]
- 114411909: transportin MOS14-like [K15436]

Name of this pathway: Viral life cycle - HIV-1 - Glycine soja (wild soybean)
KEGG pathway gsj03250
Class: Genetic Information Processing > Information processing in viruses
